Organism: Sphagnum fallax
Source: PlantRegMap
Method: promoter scan with the factor's binding motif, no further support

Genes with the motif in their promoter (131):
Sphfalx0000s0504, Sphfalx0013s0026, Sphfalx0052s0100, Sphfalx0067s0086, Sphfalx0213s0033, Sphfalx0111s0004, Sphfalx0042s0093, Sphfalx0005s0004, Sphfalx0019s0122, Sphfalx0010s0172, Sphfalx0072s0077, Sphfalx0036s0131, Sphfalx0345s0001, Sphfalx0060s0082, Sphfalx0071s0044, Sphfalx0051s0069, Sphfalx0047s0028, Sphfalx0061s0059, Sphfalx0104s0070, Sphfalx0013s0063, Sphfalx0001s0012, Sphfalx0032s0061, Sphfalx0143s0046, Sphfalx0052s0068, Sphfalx0011s0115,
Sphfalx0095s0022, Sphfalx0187s0042, Sphfalx0011s0038, Sphfalx0012s0100, Sphfalx0007s0015, Sphfalx0097s0095, Sphfalx0043s0091, Sphfalx0025s0215, Sphfalx0286s0013, Sphfalx0075s0031, Sphfalx0191s0022, Sphfalx0002s0266, Sphfalx0032s0110, Sphfalx0060s0081, Sphfalx0000s0502, Sphfalx0050s0047, Sphfalx0495s0003, Sphfalx0084s0034, Sphfalx0002s0381, Sphfalx0055s0070, Sphfalx0075s0091, Sphfalx0148s0037, Sphfalx0051s0040, Sphfalx0302s0001, Sphfalx0015s0062,
Sphfalx0056s0059, Sphfalx0279s0010, Sphfalx0382s0011, Sphfalx0092s0064, Sphfalx0024s0040, Sphfalx0287s0017, Sphfalx0072s0038, Sphfalx0096s0048, Sphfalx0206s0038, Sphfalx0000s0015, Sphfalx0000s0663, Sphfalx0045s0060, Sphfalx0088s0085, Sphfalx0030s0174, Sphfalx0056s0060, Sphfalx0195s0009, Sphfalx0049s0088, Sphfalx0101s0017, Sphfalx0020s0031, Sphfalx0147s0002, Sphfalx0084s0058, Sphfalx0230s0003, Sphfalx0853s0001, Sphfalx0014s0186, Sphfalx0022s0013,
Sphfalx0080s0077, Sphfalx0020s0208, Sphfalx0028s0120, Sphfalx0039s0035, Sphfalx0050s0046, Sphfalx0194s0008, Sphfalx0250s0006, Sphfalx0099s0060, Sphfalx0015s0176, Sphfalx0071s0023, Sphfalx0268s0014, Sphfalx0170s0017, Sphfalx0151s0040, Sphfalx0154s0005, Sphfalx0057s0050, Sphfalx0002s0237, Sphfalx0003s0229, Sphfalx0253s0012, Sphfalx0015s0202, Sphfalx0002s0352, Sphfalx0043s0121, Sphfalx0089s0076, Sphfalx0068s0046, Sphfalx0000s0686, Sphfalx0180s0009,
Sphfalx0238s0025, Sphfalx0001s0414, Sphfalx0180s0022, Sphfalx0006s0023, Sphfalx0039s0009, Sphfalx0425s0005, Sphfalx0120s0016, Sphfalx0073s0093, Sphfalx0181s0008, Sphfalx0161s0014, Sphfalx0140s0009, Sphfalx0023s0037, Sphfalx0002s0340, Sphfalx0058s0017, Sphfalx0004s0138, Sphfalx0094s0011, Sphfalx0147s0039, Sphfalx0301s0004, Sphfalx0123s0014, Sphfalx0073s0092, Sphfalx0313s0009, Sphfalx0177s0038, Sphfalx0269s0005, Sphfalx0048s0013, Sphfalx0005s0168,
Sphfalx0061s0028, Sphfalx0093s0066, Sphfalx0119s0012, Sphfalx0129s0012, Sphfalx0002s0248, Sphfalx0001s0079

Regulon: Sphfalx0034s0063 targets
